L-arabinose degradation via L-ribulose in Cronobacter turicensis z3032

Class: Carbohydrate degradation. Proteins placed by automatic annotation (unreviewed entries).

Sub-pathway: D-xylulose 5-phosphate from L-arabinose (bacterial route)
Step 1 of 3: L-arabinose isomerase (EC 5.3.1.4). Genes: araA (Ctu_06940, C9XVL8)
  beta-L-arabinopyranose = L-ribulose [RHEA:14821]
Step 2 of 3: ribulokinase (EC 2.7.1.16). Genes: araB (Ctu_06950, C9XVL9)
  L-ribulose + ATP = L-ribulose 5-phosphate + ADP + H(+) [RHEA:22072]
  D-ribulose + ATP = D-ribulose 5-phosphate + ADP + H(+) [RHEA:17601]
Step 3 of 3: L-ribulose-5-phosphate 4-epimerase (EC 5.1.3.4). Genes: araD (Ctu_06930, C9XVL7)
  L-ribulose 5-phosphate = D-xylulose 5-phosphate [RHEA:22368]
